Pathway: Cobalamin transport and metabolism - Bacillus tropicus
KEGG pathway btro04980
Organism: Bacillus tropicus (Prokaryotes > Bacteria > Bacilli > Bacillus)
The steps and any description are KEGG's general ones. This genome's genes are matched to them by orthology.
Only part of this genome's gene assignments is listed here.
Class: Organismal Systems > Digestive system

[Interactions and regulation (reference wiring, genes placed by orthology)]
- FJR70_00115 [MMAB] activates Cob(II)alamin by binding.

[Genes]
- metH (FJR70_15060): methionine synthase [K00548; EC 2.1.1.13]
- FJR70_00115: cob(I)yrinic acid a,c-diamide adenosyltransferase [K00798; EC 2.5.1.17]
